IMP biosynthesis via de novo pathway in Macrococcus bovicus

Class: Purine metabolism. Proteins placed by automatic annotation (unreviewed entries).

Sub-pathway: IMP from 5-formamido-1-(5-phospho-D-ribosyl)imidazole-4-carboxamide
Step 1 of 1: IMP cyclohydrolase (EC 3.5.4.10); phosphoribosylaminoimidazolecarboxamide formyltransferase (EC 2.1.2.3). Genes: purH (ERX55_03160, A0A4V3BFZ2)
  IMP + H2O = 5-formamido-1-(5-phospho-D-ribosyl)imidazole-4-carboxamide [RHEA:18445]
  (6R)-10-formyltetrahydrofolate + 5-amino-1-(5-phospho-beta-D-ribosyl)imidazole-4-carboxamide = 5-formamido-1-(5-phospho-D-ribosyl)imidazole-4-carboxamide + (6S)-5,6,7,8-tetrahydrofolate [RHEA:22192]

Sub-pathway: N(1)-(5-phospho-D-ribosyl)glycinamide from 5-phospho-alpha-D-ribose 1-diphosphate
Step 1 of 2: amidophosphoribosyltransferase (EC 2.4.2.14). Genes: purF (ERX55_03145, A0A4R6C2A1)
  5-phospho-beta-D-ribosylamine + L-glutamate + diphosphate = 5-phospho-alpha-D-ribose 1-diphosphate + L-glutamine + H2O [RHEA:14905]
Step 2 of 2: phosphoribosylamine--glycine ligase (EC 6.3.4.13). Genes: purD (ERX55_03165, A0A4R6C1A7)
  5-phospho-beta-D-ribosylamine + glycine + ATP = N(1)-(5-phospho-beta-D-ribosyl)glycinamide + ADP + phosphate + H(+) [RHEA:17453]

Sub-pathway: N(2)-formyl-N(1)-(5-phospho-D-ribosyl)glycinamide from N(1)-(5-phospho-D-ribosyl)glycinamide (10-formyl THF route)
Step 1 of 1: phosphoribosylglycinamide formyltransferase 1 (EC 2.1.2.2). Genes: purN (ERX55_03155, A0A4R6C1F2)
  N(1)-(5-phospho-beta-D-ribosyl)glycinamide + (6R)-10-formyltetrahydrofolate = N(2)-formyl-N(1)-(5-phospho-beta-D-ribosyl)glycinamide + (6S)-5,6,7,8-tetrahydrofolate + H(+) [RHEA:15053]

Sub-pathway: 5-amino-1-(5-phospho-D-ribosyl)imidazole from N(2)-formyl-N(1)-(5-phospho-D-ribosyl)glycinamide
Step 1 of 2: phosphoribosylformylglycinamidine synthase (EC 6.3.5.3). Genes: purL (ERX55_03140, A0A4R6C1A5), purS (ERX55_03130, A0A4R6C1R7)
  N(2)-formyl-N(1)-(5-phospho-beta-D-ribosyl)glycinamide + L-glutamine + ATP + H2O = 2-formamido-N(1)-(5-O-phospho-beta-D-ribosyl)acetamidine + L-glutamate + ADP + phosphate + H(+) [RHEA:17129]
Step 1 of 2: phosphoribosylformylglycinamidine synthase (EC 6.3.5.3); glutaminase (EC 3.5.1.2). Genes: purQ (ERX55_03135, A0A4R6C179)
  N(2)-formyl-N(1)-(5-phospho-beta-D-ribosyl)glycinamide + L-glutamine + ATP + H2O = 2-formamido-N(1)-(5-O-phospho-beta-D-ribosyl)acetamidine + L-glutamate + ADP + phosphate + H(+) [RHEA:17129]
  L-glutamine + H2O = L-glutamate + NH4(+) [RHEA:15889]
Step 2 of 2: phosphoribosylformylglycinamidine cyclo-ligase (EC 6.3.3.1). Genes: purM (ERX55_03150, A0A4R6C1E0)
  2-formamido-N(1)-(5-O-phospho-beta-D-ribosyl)acetamidine + ATP = 5-amino-1-(5-phospho-beta-D-ribosyl)imidazole + ADP + phosphate + H(+) [RHEA:23032]

Sub-pathway: 5-amino-1-(5-phospho-D-ribosyl)imidazole-4-carboxylate from 5-amino-1-(5-phospho-D-ribosyl)imidazole (N5-CAIR route)
Step 1 of 2: 5-(carboxyamino)imidazole ribonucleotide synthase (EC 6.3.4.18). Genes: purK (ERX55_03120, A0A4R6C1T1)
  5-amino-1-(5-phospho-beta-D-ribosyl)imidazole + hydrogencarbonate + ATP = 5-carboxyamino-1-(5-phospho-D-ribosyl)imidazole + ADP + phosphate + 2 H(+) [RHEA:19317]
Step 2 of 2: 5-(carboxyamino)imidazole ribonucleotide mutase (EC 5.4.99.18). Genes: purE (ERX55_03115, A0A4R6C197)
  5-carboxyamino-1-(5-phospho-D-ribosyl)imidazole + H(+) = 5-amino-1-(5-phospho-D-ribosyl)imidazole-4-carboxylate [RHEA:13193]

Sub-pathway: 5-amino-1-(5-phospho-D-ribosyl)imidazole-4-carboxamide from 5-amino-1-(5-phospho-D-ribosyl)imidazole-4-carboxylate
Step 1 of 2: phosphoribosylaminoimidazolesuccinocarboxamide synthase (EC 6.3.2.6). Genes: purC (ERX55_03125, A0A4R6C155)
  5-amino-1-(5-phospho-D-ribosyl)imidazole-4-carboxylate + L-aspartate + ATP = (2S)-2-[5-amino-1-(5-phospho-beta-D-ribosyl)imidazole-4-carboxamido]succinate + ADP + phosphate + 2 H(+) [RHEA:22628]
Step 2 of 2: adenylosuccinate lyase (EC 4.3.2.2). Genes: purB (ERX55_06865, A0A4R6BZU6)
  (2S)-2-[5-amino-1-(5-phospho-beta-D-ribosyl)imidazole-4-carboxamido]succinate = 5-amino-1-(5-phospho-beta-D-ribosyl)imidazole-4-carboxamide + fumarate [RHEA:23920]
  N(6)-(1,2-dicarboxyethyl)-AMP = fumarate + AMP [RHEA:16853]
